A KEGG organism pathway
Organism: Klebsiella grimontii (Prokaryotes > Bacteria > Enterobacteria > Klebsiella)
The steps and any description are KEGG's general ones. This genome's genes are matched to them by orthology.

Reactions
L-Tryptophan => Indole. L-Tryptophan + H2O <=> Indole + Pyruvate + Ammonia (R00673, EC 4.1.99.1). Catalysed by tryptophanase: tnaA (JJJ10_24515).
3-Hydroxyanthranilate => Cinnavalininate. 2 3-Hydroxyanthranilate + 4 Oxygen <=> Cinnavalininate + 2 Superoxide + 2 Hydrogen peroxide + 2 H+ (R02670, EC 1.11.1.21, 1.11.1.6). Catalysed by catalase: JJJ10_08330, katE (JJJ10_16300); catalase-peroxidase: katG (JJJ10_14445), katG (JJJ10_29770).
Indolepyruvate => Indole-3-acetaldehyde. Indolepyruvate <=> Indole-3-acetaldehyde + CO2 (R01974, EC 4.1.1.74). Catalysed by indolepyruvate decarboxylase: JJJ10_07820.
(Indol-3-yl)acetamide => Indole-3-acetate. (Indol-3-yl)acetamide + H2O <=> Indole-3-acetate + Ammonia (R03096, EC 3.5.1.4). Catalysed by amidase: JJJ10_20480, JJJ10_24400.
2-Oxoadipate => Glutaryl-CoA. 2-Oxoadipate + CoA + NAD+ <=> Glutaryl-CoA + CO2 + NADH + H+ (R01933, EC 1.2.1.-). Catalysed by dihydrolipoyl dehydrogenase: lpdA (JJJ10_14225), lpdA (JJJ10_23195); 2-oxoglutarate dehydrogenase E2 component (dihydrolipoamide succinyltransferase): odhB (JJJ10_19605).
Crotonoyl-CoA => (S)-3-Hydroxybutanoyl-CoA. (S)-3-Hydroxybutanoyl-CoA <=> Crotonoyl-CoA + H2O (R03026, EC 4.2.1.17). Catalysed by enoyl-CoA hydratase: JJJ10_15235; 3-hydroxyacyl-CoA dehydrogenase / enoyl-CoA hydratase / 3-hydroxybutyryl-CoA epimerase: fadJ (JJJ10_07890); 3-hydroxyacyl-CoA dehydrogenase / enoyl-CoA hydratase / 3-hydroxybutyryl-CoA epimerase / enoyl-CoA isomerase: fadB (JJJ10_26460).
(S)-3-Hydroxybutanoyl-CoA => Acetoacetyl-CoA. (S)-3-Hydroxybutanoyl-CoA + NAD+ <=> Acetoacetyl-CoA + NADH + H+ (R01975, EC 1.1.1.35). Catalysed by 3-hydroxyacyl-CoA dehydrogenase / enoyl-CoA hydratase / 3-hydroxybutyryl-CoA epimerase: fadJ; 3-hydroxyacyl-CoA dehydrogenase / enoyl-CoA hydratase / 3-hydroxybutyryl-CoA epimerase / enoyl-CoA isomerase: fadB.
Acetoacetyl-CoA => Acetyl-CoA. 2 Acetyl-CoA <=> CoA + Acetoacetyl-CoA (R00238, EC 2.3.1.9). Catalysed by acetyl-CoA C-acetyltransferase: JJJ10_04900, JJJ10_05165.

The pathway described above: Tryptophan metabolism - Klebsiella grimontii
KEGG pathway kgr00380
Class: Metabolism > Amino acid metabolism
